FAD biosynthesis in Thiospirillum jenense

Class: Cofactor biosynthesis. Proteins placed by automatic annotation (unreviewed entries).

Sub-pathway: FAD from FMN
Step 1 of 1: FAD synthase (EC 2.7.7.2); riboflavin kinase (EC 2.7.1.26). Genes: ribF (HUK38_00880, A0A839H2Y4)
  FMN + ATP + H(+) = FAD + diphosphate [RHEA:17237]
  riboflavin + ATP = FMN + ADP + H(+) [RHEA:14357]
